Organism: Prunus mume
Source: PlantRegMap
Method: promoter scan with the factor's binding motif, no further support

Genes with the motif in their promoter (407):
LOC103318639, LOC103318673, LOC103318678, LOC103318851, LOC103318856, LOC103319023, LOC103319049, LOC103319077, LOC103319235, LOC103319413, LOC103319530, LOC103319631, LOC103319800, LOC103319847, LOC103319860, LOC103320011, LOC103320073, LOC103320179, LOC103320229, LOC103320231, LOC103320331, LOC103320376, LOC103320400, LOC103320413, LOC103320440,
LOC103320586, LOC103320587, LOC103320611, LOC103320616, LOC103320633, LOC103320667, LOC103320702, LOC103320706, LOC103320832, LOC103320880, LOC103320930, LOC103320943, LOC103320965, LOC103321012, LOC103321073, LOC103321142, LOC103321144, LOC103321145, LOC103321171, LOC103321188, LOC103321204, LOC103321272, LOC103321305, LOC103321338, LOC103321442,
LOC103321577, LOC103321660, LOC103321670, LOC103321757, LOC103321769, LOC103321796, LOC103321864, LOC103321877, LOC103321902, LOC103321906, LOC103322007, LOC103322150, LOC103322186, LOC103322205, LOC103322240, LOC103322305, LOC103322372, LOC103322469, LOC103322496, LOC103322569, LOC103322652, LOC103322654, LOC103322663, LOC103322724, LOC103322770,
LOC103322796, LOC103322809, LOC103322880, LOC103322944, LOC103322985, LOC103323077, LOC103323160, LOC103323223, LOC103323234, LOC103323236, LOC103323327, LOC103323383, LOC103323438, LOC103323516, LOC103323772, LOC103323785, LOC103323861, LOC103323949, LOC103323952, LOC103323993, LOC103324314, LOC103324516, LOC103324563, LOC103324607, LOC103324714,
LOC103324778, LOC103324780, LOC103324782, LOC103324922, LOC103324923, LOC103325034, LOC103325069, LOC103325214, LOC103325319, LOC103325357, LOC103325396, LOC103325630, LOC103325642, LOC103325692, LOC103325744, LOC103325885, LOC103325899, LOC103325991, LOC103325994, LOC103326061, LOC103326282, LOC103326294, LOC103326436, LOC103326557, LOC103326601,
LOC103326717, LOC103326742, LOC103326751, LOC103326958, LOC103326959, LOC103327099, LOC103327109, LOC103327170, LOC103327214, LOC103327228, LOC103327231, LOC103327237, LOC103327259, LOC103327273, LOC103327298, LOC103327330, LOC103327437, LOC103327589, LOC103327606, LOC103327747, LOC103327811, LOC103327864, LOC103327913, LOC103327940, LOC103327979,
LOC103328028, LOC103328046, LOC103328071, LOC103328091, LOC103328159, LOC103328248, LOC103328250, LOC103328496, LOC103328620, LOC103328635, LOC103328688, LOC103328758, LOC103328909, LOC103328911, LOC103328988, LOC103329020, LOC103329034, LOC103329048, LOC103329054, LOC103329058, LOC103329069, LOC103329070, LOC103329339, LOC103329340, LOC103329407,
LOC103329764, LOC103329914, LOC103330027, LOC103330166, LOC103330231, LOC103330340, LOC103330360, LOC103330557, LOC103330596, LOC103330601, LOC103330606, LOC103330624, LOC103330628, LOC103330629, LOC103330685, LOC103330691, LOC103330733, LOC103330753, LOC103330761, LOC103330849, LOC103330900, LOC103330901, LOC103331063, LOC103331181, LOC103331210,
LOC103331473, LOC103331580, LOC103331611, LOC103331696, LOC103331821, LOC103331857, LOC103332036, LOC103332043, LOC103332178, LOC103332217, LOC103332220, LOC103332232, LOC103332306, LOC103332311, LOC103332409, LOC103332678, LOC103332741, LOC103332824, LOC103332865, LOC103332874, LOC103332966, LOC103333079, LOC103333090, LOC103333092, LOC103333175,
LOC103333338, LOC103333362, LOC103333545, LOC103333568, LOC103333632, LOC103333739, LOC103333817, LOC103333863, LOC103333923, LOC103334049, LOC103334100, LOC103334107, LOC103334123, LOC103334285, LOC103334454, LOC103334505, LOC103334566, LOC103334611, LOC103334675, LOC103334795, LOC103334820, LOC103334907, LOC103334923, LOC103334978, LOC103335104,
LOC103335131, LOC103335176, LOC103335213, LOC103335308, LOC103335694, LOC103335805, LOC103335818, LOC103335917, LOC103336090, LOC103336136, LOC103336194, LOC103336240, LOC103336266, LOC103336332, LOC103336354, LOC103336368, LOC103336510, LOC103336591, LOC103336716, LOC103336825, LOC103336982, LOC103337165, LOC103337182, LOC103337193, LOC103337343,
LOC103337570, LOC103337673, LOC103337723, LOC103337866, LOC103337886, LOC103338284, LOC103338296, LOC103338482, LOC103338619, LOC103338690, LOC103338744, LOC103338750, LOC103338751, LOC103338835, LOC103338865, LOC103338870, LOC103338918, LOC103339042, LOC103339053, LOC103339147, LOC103339243, LOC103339286, LOC103339541, LOC103339610, LOC103339805,
LOC103339835, LOC103339842, LOC103339953, LOC103340017, LOC103340082, LOC103340193, LOC103340205, LOC103340379, LOC103340477, LOC103340502, LOC103340519, LOC103340531, LOC103340688, LOC103340890, LOC103340930, LOC103341002, LOC103341070, LOC103341399, LOC103341414, LOC103341634, LOC103341681, LOC103341688, LOC103341721, LOC103341870, LOC103341895,
LOC103341984, LOC103342145, LOC103342158, LOC103342163, LOC103342179, LOC103342181, LOC103342223, LOC103342241, LOC103342242, LOC103342247, LOC103342362, LOC103342372, LOC103342421, LOC103342524, LOC103342608, LOC103342670, LOC103342672, LOC103342729, LOC103342730, LOC103342815, LOC103342867, LOC103342969, LOC103343167, LOC103343194, LOC103343328,
LOC103343417, LOC103343465, LOC103343576, LOC103343584, LOC103343643, LOC103343662, LOC103343695, LOC103343814, LOC103343859, LOC103344065, LOC103344067, LOC103344097, LOC103344146, LOC103344150, LOC103344174, LOC103344221, LOC103344237, LOC103344239, LOC103344356, LOC103344608, LOC103344716, LOC107880104, LOC107880119, LOC107880132, LOC107880276,
LOC107880278, LOC107880316, LOC107880346, LOC107880348, LOC107880363, LOC107880558, LOC107880786, LOC107880896, LOC107880959, LOC107881017, LOC107881127, LOC107881137, LOC107881153, LOC107881252, LOC107881362, LOC107881383, LOC107881432, LOC107881439, LOC107881460, LOC107881485, LOC107881534, LOC107881671, LOC107881806, LOC107881842, LOC107881902,
TRNAA-UGC, TRNAF-GAA, TRNAH-GUG, TRNAL-CAA, TRNAT-AGU, TRNAV-AAC, TRNAW-CCA

Regulon: LOC103332193 targets
Product: Integrase-type DNA-binding superfamily protein
